Organism: Cenchrus purpureus
Source: MapMan bin assignment (PLAZA 5.0)

Genes assigned to this bin (2):
- GWHGAORA003970
- GWHGAORA038909

MapMan bin: Cytoskeleton organisation > plastid movement > motility factor (CHUP)
Identifier: 20.5.1
Parent bin: Cytoskeleton organisation > plastid movement
